A KEGG organism pathway
Organism: Streptomyces violaceusniger (Prokaryotes > Bacteria > Actinomycetota > Streptomyces)
The steps and any description are KEGG's general ones. This genome's genes are matched to them by orthology.

Reactions:
* 2-Hydroxy-2,4-pentadienoate => 4-Hydroxy-2-oxopentanoate. 2-Hydroxy-2,4-pentadienoate + H2O <=> 4-Hydroxy-2-oxopentanoate (R02601, EC 4.2.1.80). Catalysed by 2-keto-4-pentenoate hydratase: Strvi_3230, Strvi_6066.
* 4-Hydroxy-2-oxopentanoate => Pyruvate + Acetaldehyde. Acetaldehyde + Pyruvate <=> 4-Hydroxy-2-oxopentanoate (R00750, EC 4.1.3.39). Catalysed by 4-hydroxy 2-oxovalerate aldolase: Strvi_3232.
* Acetaldehyde => Acetyl-CoA. Acetaldehyde + CoA + NAD+ <=> Acetyl-CoA + NADH + H+ (R00228, EC 1.2.1.10). Catalysed by acetaldehyde dehydrogenase: Strvi_3231.
* 2-Hydroxymuconate <=> gamma-Oxalocrotonate (R03966, EC 5.3.2.6). Catalysed by 4-oxalocrotonate tautomerase: Strvi_5469.

The pathway described above: Dioxin degradation - Streptomyces violaceusniger
KEGG pathway svl00621
Class: Metabolism > Xenobiotics biodegradation and metabolism

Dioxins and dioxin-like compounds, including PCDDs, PCDFs and PCBs, are persistent organic pollutants (POPs) that are resistant to environmental degradation. However, POPs can be degraded by certain microorganisms with acquisition of a novel set of enzymes, such as biphenyl degradation by Paraburkholderia xenovorans LB400 involving four novel enzymes encoded in operon-like structures. DDT, another POP, and carbazol are also known to be degraded in similar pathways.
